Insect hormone biosynthesis - Culex quinquefasciatus (southern house mosquito)
KEGG pathway cqu00981
Organism: Culex quinquefasciatus (southern house mosquito) (Eukaryotes > Animals > Insects > Diptera)
Derived from the reference map by orthology, which does not show that the pathway is active here.
Class: Metabolism > Metabolism of terpenoids and polyketides

Juvenile hormone biosynthesis, insects, farnesyl-PP => juvenile hormone III (module M01047, complete in this genome):
Step 1: trans,trans-Farnesyl diphosphate => (2E,6E)-Farnesol. trans,trans-Farnesyl diphosphate + 2 H2O <=> (2E,6E)-Farnesol + 2 Orthophosphate (R08144, EC 3.1.3.-). Catalysed by farnesyl diphosphate phosphatase: CpipJ_CPIJ008977, CpipJ_CPIJ010741, CpipJ_CPIJ010743, CpipJ_CPIJ017303.
Step 2: (2E,6E)-Farnesol => 2-trans,6-trans-Farnesal. (2E,6E)-Farnesol + NADP+ <=> 2-trans,6-trans-Farnesal + NADPH + H+ (R03264, EC 1.1.1.216). Catalysed by NADP+-dependent farnesol dehydrogenase: CpipJ_CPIJ001561, CpipJ_CPIJ002517, CpipJ_CPIJ002522, CpipJ_CPIJ004598, CpipJ_CPIJ004599, CpipJ_CPIJ004600, CpipJ_CPIJ004601, CpipJ_CPIJ004602, CpipJ_CPIJ004603, CpipJ_CPIJ005654, CpipJ_CPIJ005655, CpipJ_CPIJ005656, CpipJ_CPIJ016920, CpipJ_CPIJ016921, CpipJ_CPIJ016922, CpipJ_CPIJ016923, CpipJ_CPIJ020041.
Step 3: 2-trans,6-trans-Farnesal => Farnesoic acid. 2-trans,6-trans-Farnesal + NAD+ + H2O <=> Farnesoic acid + NADH + H+ (R08146, EC 1.2.1.3). Catalysed by aldehyde dehydrogenase (NAD+): CpipJ_CPIJ003432, CpipJ_CPIJ007198, CpipJ_CPIJ014581.
Step 4: Farnesoic acid => Methyl farnesoate. Farnesoic acid + S-Adenosyl-L-methionine <=> Methyl farnesoate + S-Adenosyl-L-homocysteine (R08147, EC 2.1.1.325). Catalysed by juvenile hormone-III synthase: CpipJ_CPIJ009212, CpipJ_CPIJ010255.
Step 5: Methyl farnesoate => Juvenile hormone III. Methyl farnesoate + [Reduced NADPH---hemoprotein reductase] + Oxygen <=> Juvenile hormone III + [Oxidized NADPH---hemoprotein reductase] + H2O (R08148, EC 1.14.14.127). Catalysed by methyl farnesoate epoxidase / farnesoate epoxidase: CpipJ_CPIJ014944.
Step 6: From the product of step 3: Farnesoic acid => Juvenile hormone III acid. Farnesoic acid + [Reduced NADPH---hemoprotein reductase] + Oxygen <=> Juvenile hormone III acid + [Oxidized NADPH---hemoprotein reductase] + H2O (R10925, EC 1.14.14.128). Catalysed by methyl farnesoate epoxidase / farnesoate epoxidase: CpipJ_CPIJ014944.
Step 7: Juvenile hormone III acid => Juvenile hormone III. Juvenile hormone III acid + S-Adenosyl-L-methionine <=> Juvenile hormone III + S-Adenosyl-L-homocysteine (R08151, EC 2.1.1.325). Catalysed by juvenile hormone-III synthase: CpipJ_CPIJ009212, CpipJ_CPIJ010255.

Molting hormone biosynthesis, insects, 2,22,25-trideoxyecdysone => ecdysone => 20-hydroxyecdysone (module M01013, complete in this genome):
Step 1: 2,22,25-Trideoxyecdysone <=> 2,22-Dideoxyecdysone (R08133, EC 1.14.-.-). Catalysed by ecdysteroid 25-hydroxylase: CpipJ_CPIJ001039.
Step 2: 2,22-Dideoxyecdysone => 2-Deoxyecdysone. 2,22-Dideoxyecdysone + Oxygen + 2 Reduced adrenal ferredoxin + 2 H+ <=> 2-Deoxyecdysone + 2 Oxidized adrenal ferredoxin + H2O (R08134, EC 1.14.15.44). Catalysed by 3-dehydro-2,22-dideoxyecdysone 22-hydroxylase: CpipJ_CPIJ010826.
Step 3: 2-Deoxyecdysone <=> Ecdysone (R08135, EC 1.14.-.-). Catalysed by ecdysteroid 2-hydroxylase: CpipJ_CPIJ012685.
Step 4: Ecdysone => 20-Hydroxyecdysone. Ecdysone + Reduced acceptor + Oxygen <=> 20-Hydroxyecdysone + Acceptor + H2O (R02374, EC 1.14.99.22). Catalysed by ecdysone 20-monooxygenase: CpipJ_CPIJ001380.

Further reactions:
Juvenile hormone III => Juvenile hormone III acid. Juvenile hormone III + H2O <=> Juvenile hormone III acid + Methanol (R08149, EC 3.1.1.59). Catalysed by juvenile-hormone esterase: CpipJ_CPIJ002073, CpipJ_CPIJ002074, CpipJ_CPIJ002075, CpipJ_CPIJ007140, CpipJ_CPIJ013026, CpipJ_CPIJ013027, CpipJ_CPIJ013028, CpipJ_CPIJ013029, CpipJ_CPIJ013175, CpipJ_CPIJ014154, CpipJ_CPIJ020045.
Juvenile hormone III acid => (10S)-Juvenile hormone III acid diol. Juvenile hormone III acid + H2O <=> (10S)-Juvenile hormone III acid diol (R08152). Catalysed by juvenile hormone epoxide hydrolase: CpipJ_CPIJ000992, CpipJ_CPIJ000993, CpipJ_CPIJ000994.
Juvenile hormone III => (10S)-Juvenile hormone III diol. Juvenile hormone III + H2O <=> (10S)-Juvenile hormone III diol (R08153). Catalysed by juvenile hormone epoxide hydrolase: CpipJ_CPIJ000992, CpipJ_CPIJ000993, CpipJ_CPIJ000994.
(10S)-Juvenile hormone III diol => (10S)-Juvenile hormone III acid diol. (10S)-Juvenile hormone III diol + H2O <=> (10S)-Juvenile hormone III acid diol + Methanol (R08150, EC 3.1.1.59). Catalysed by juvenile-hormone esterase: CpipJ_CPIJ002073, CpipJ_CPIJ002074, CpipJ_CPIJ002075, CpipJ_CPIJ007140, CpipJ_CPIJ013026, CpipJ_CPIJ013027, CpipJ_CPIJ013028, CpipJ_CPIJ013029, CpipJ_CPIJ013175, CpipJ_CPIJ014154, CpipJ_CPIJ020045.
20-Hydroxyecdysone <=> 20,26-Dihydroxyecdysone (R08143, EC 1.14.-.-). Catalysed by 26-hydroxylase: CpipJ_CPIJ001038.
Cholesterol => 7-Dehydrocholesterol. Cholesterol + Oxygen + NADH + H+ <=> 7-Dehydrocholesterol + NAD+ + 2 H2O (R11007, EC 1.14.19.21). Catalysed by cholesterol 7-desaturase: CpipJ_CPIJ006320.
7-Dehydrocholesterol <=> 14alpha-Hydroxy-5beta-cholest-7-ene-3,6-dione (R08132). Catalysed by cytochrome P450 family 307 subfamily A: CpipJ_CPIJ000989, CpipJ_CPIJ006322.
14alpha-Hydroxy-5beta-cholest-7-ene-3,6-dione <=> 2,22-Dideoxy-3-dehydroecdysone (R08136, EC 1.14.-.-). Catalysed by ecdysteroid 25-hydroxylase: CpipJ_CPIJ001039.
2,22-Dideoxy-3-dehydroecdysone => 3-Dehydro-2-deoxyecdysone. 2,22-Dideoxy-3-dehydroecdysone + Oxygen + 2 Reduced adrenal ferredoxin + 2 H+ <=> 3-Dehydro-2-deoxyecdysone + 2 Oxidized adrenal ferredoxin + H2O (R08138, EC 1.14.15.44). Catalysed by 3-dehydro-2,22-dideoxyecdysone 22-hydroxylase: CpipJ_CPIJ010826.
3-Dehydro-2-deoxyecdysone <=> 3-Dehydroecdysone (R08139, EC 1.14.-.-). Catalysed by ecdysteroid 2-hydroxylase: CpipJ_CPIJ012685.
Cholesterol => 7-Dehydrocholesterol. Cholesterol + Oxygen + NADPH + H+ <=> 7-Dehydrocholesterol + NADP+ + 2 H2O (R11008, EC 1.14.19.21). Catalysed by cholesterol 7-desaturase: CpipJ_CPIJ006320.

Modules complete in this genome:
Molting hormone biosynthesis, insects, 2,22,25-trideoxyecdysone => ecdysone => 20-hydroxyecdysone (M01013)
Juvenile hormone biosynthesis, insects, farnesyl-PP => juvenile hormone III (M01047)
